Organism: Colletotrichum nymphaeae SA-01. Proteins placed by automatic annotation (unreviewed entries).

Sub-pathway: 2-oxobutanoate from L-threonine
Step 1 of 1: threonine ammonia-lyase (EC 4.3.1.19). Genes: CNYM01_03494 (A0A135SS62)
  L-threonine = 2-oxobutanoate + NH4(+) [RHEA:22108]

Sub-pathway: L-isoleucine from 2-oxobutanoate
Step 1 of 4: acetolactate synthase (EC 2.2.1.6). Genes: CNYM01_12417 (A0A135T6Z9)
  2 pyruvate + H(+) = (2S)-2-acetolactate + CO2 [RHEA:25249]
Step 2 of 4: ketol-acid reductoisomerase (NADP(+)) (EC 1.1.1.86); ketol-acid reductoisomerase [NAD(P)(+)] (EC 1.1.1.383). Genes: CNYM01_10058 (A0A135SLK9)
  (2R)-2,3-dihydroxy-3-methylbutanoate + NADP(+) = (2S)-2-acetolactate + NADPH + H(+) [RHEA:22068]
  (2R,3R)-2,3-dihydroxy-3-methylpentanoate + NADP(+) = (S)-2-ethyl-2-hydroxy-3-oxobutanoate + NADPH + H(+) [RHEA:13493]
Step 3 of 4: dihydroxy-acid dehydratase (EC 4.2.1.9). Genes: CNYM01_12882 (A0A135SL02), CNYM01_13950 (A0A135TUH7)
  (2R)-2,3-dihydroxy-3-methylbutanoate = 3-methyl-2-oxobutanoate + H2O [RHEA:24809]
  (2R,3R)-2,3-dihydroxy-3-methylpentanoate = (S)-3-methyl-2-oxopentanoate + H2O [RHEA:27694]
Step 3 of 4: dihydroxy-acid dehydratase (EC 4.2.1.9). Genes: CNYM01_06563 (A0A135S6G6)
  (2R,3R)-2,3-dihydroxy-3-methylpentanoate = (S)-3-methyl-2-oxopentanoate + H2O [RHEA:27694]
  (2R)-2,3-dihydroxy-3-methylbutanoate = 3-methyl-2-oxobutanoate + H2O [RHEA:24809]

Not placed at a step:
Other members. Genes: CNYM01_03009 (A0A135U3Z7)

Pathway: L-isoleucine biosynthesis (amino-acid biosynthesis) in Colletotrichum nymphaeae SA-01.
